Proteasomal Pup-dependent pathway in Georgenia subflava

Class: Protein degradation. Proteins placed by automatic annotation (unreviewed entries).

Other members. Genes: pafA (GB881_01375, A0A6N7EBE4), pup (GB881_01380, A0A6N7EEW1)
